Menaquinone biosynthesis in Pseudidiomarina piscicola

Class: Quinol/quinone metabolism. Proteins placed by automatic annotation (unreviewed entries).

Sub-pathway: menaquinol from 1,4-dihydroxy-2-naphthoate
Step 2 of 2: demethylmenaquinone methyltransferase (EC 2.1.1.163); 2-methoxy-6-polyprenyl-1,4-benzoquinol methylase (EC 2.1.1.201). Genes: ubiE (PSI9734_01700, A0A6S6WMK6)
  a 2-demethylmenaquinol + S-adenosyl-L-methionine = a menaquinol + S-adenosyl-L-homocysteine + H(+) [RHEA:42640]
  a 2-methoxy-6-(all-trans-polyprenyl)benzene-1,4-diol + S-adenosyl-L-methionine = a 5-methoxy-2-methyl-3-(all-trans-polyprenyl)benzene-1,4-diol + S-adenosyl-L-homocysteine + H(+) [RHEA:28286]
